Organism: Ceratophyllum demersum
Source: MapMan bin assignment (PLAZA 5.0)

Genes assigned to this bin (2):
- CDE02G1941
- CDE05G0056

MapMan bin: Cellular respiration > tricarboxylic acid cycle > succinyl-CoA ligase heterodimer > subunit beta
Identifier: 2.3.5.2
Parent bin: Cellular respiration > tricarboxylic acid cycle > succinyl-CoA ligase heterodimer
